7,8-dihydroneopterin triphosphate biosynthesis in Candidatus Endolissoclinum faulkneri L2

Class: Cofactor biosynthesis. Proteins placed by automatic annotation (unreviewed entries).

Sub-pathway: 7,8-dihydroneopterin triphosphate from GTP
Step 1 of 1: GTP cyclohydrolase I (EC 3.5.4.16). Genes: folE (A1OE_618, K7ZCQ4)
  GTP + H2O = 7,8-dihydroneopterin 3'-triphosphate + formate + H(+) [RHEA:17473]
